Organism: Physcomitrium patens
Source: MapMan bin assignment (PLAZA 5.0)

Genes assigned to this bin (2):
- LOC112277400 (phosphomethylpyrimidine synthase, chloroplastic)
- LOC112293430 (phosphomethylpyrimidine synthase, chloroplastic)

MapMan bin: Coenzyme metabolism > thiamine pyrophosphate biosynthesis > hydroxymethylpyrimidine diphosphate biosynthesis > hydroxymethylpyrimidine phosphate synthase (ThiC)
Identifier: 7.2.1.1
Parent bin: Coenzyme metabolism > thiamine pyrophosphate biosynthesis > hydroxymethylpyrimidine diphosphate biosynthesis
